Multi-process regulation > phosphatidylinositol and inositol phosphate system > biosynthesis > phosphatidylinositol kinase activities > phosphatidylinositol 4-phosphate 5-kinase (PIP5K)
Saccharum spontaneum, MapMan bin assignment (PLAZA 5.0)

Identifier: 27.5.1.4.3
Parent bin: Multi-process regulation > phosphatidylinositol and inositol phosphate system > biosynthesis > phosphatidylinositol kinase activities

Genes assigned to this bin (32):
Sspon.01G0025990-2B, Sspon.02G0001720-3C, Sspon.01G0010170-1A, Sspon.01G0006870-1A, Sspon.01G0025990-1A, Sspon.05G0019760-3C, Sspon.01G0020790-2B, Sspon.01G0047230-1B, Sspon.05G0019760-1P, Sspon.01G0006870-4D, Sspon.01G0010160-1A, Sspon.01G0044310-1B, Sspon.02G0001720-2B, Sspon.05G0019760-1A, Sspon.01G0010160-1P, Sspon.01G0047230-2C, Sspon.05G0019760-1T, Sspon.01G0010160-2B, Sspon.05G0019760-4D, Sspon.01G0025990-3C, Sspon.01G0006870-3C, Sspon.01G0047230-3D, Sspon.01G0006870-2B, Sspon.02G0001720-1T, Sspon.05G0019760-2P,
Sspon.01G0047230-1P, Sspon.01G0047230-2P, Sspon.01G0044310-2C, Sspon.01G0010150-3D, Sspon.05G0019760-2B, Sspon.02G0001720-1A, Sspon.01G0010150-2C
